Organism: Anthoceros agrestis
Source: MapMan bin assignment (PLAZA 5.0)

Genes assigned to this bin (1):
- AagrBONN_evm.TU.Sc2ySwM_368.1116

MapMan bin: Lipid metabolism > lipid degradation > fatty acid degradation > glyoxylate cycle > aconitase
Identifier: 5.7.3.6.2
Parent bin: Lipid metabolism > lipid degradation > fatty acid degradation > glyoxylate cycle
